Solute transport > channels > calcium-permeable channel (OSCA)
Zoysia japonica ssp. nagirizaki, MapMan bin assignment (PLAZA 5.0)

Identifier: 24.3.7
Parent bin: Solute transport > channels

Genes assigned to this bin (6):
Zjn_sc00014.1.g02610.1.sm.mk, Zjn_sc00021.1.g00310.1.sm.mkhc, Zjn_sc00059.1.g01780.1.am.mkhc, Zjn_sc00073.1.g00290.1.sm.mkhc, Zjn_sc00148.1.g00410.1.am.mkhc, Zjn_sc00214.1.g00010.1.sm.mkhc
